2-deoxy-D-ribose 1-phosphate degradation in Anopheles christyi

Class: Carbohydrate degradation. Proteins placed by automatic annotation (unreviewed entries).

Sub-pathway: D-glyceraldehyde 3-phosphate and acetaldehyde from 2-deoxy-alpha-D-ribose 1-phosphate
Step 2 of 2: deoxyribose-phosphate aldolase (EC 4.1.2.4). Genes: ACHR005238 (A0A182K3A3)
  2-deoxy-D-ribose 5-phosphate = D-glyceraldehyde 3-phosphate + acetaldehyde [RHEA:12821]
